Organism: Acetobacter pasteurianus IFO 3283-01, genome GCF_000010825.1 (Alphaproteobacteria); 9 of 11 orthologous groups of one pathway present.

- PrsA, Phosphoribosylpyrophosphate synthetase (COG0462; EC 2.7.6.1): APA01_RS02070 (WP_035362377.1, 310 aa)
- HisG, ATP phosphoribosyltransferase (COG0040; EC 2.4.2.17): APA01_RS10100 (WP_003628608.1, 253 aa)
- HisI2, Phosphoribosyl-ATP pyrophosphohydrolase (COG0140; EC 3.6.1.31): APA01_RS12465 (WP_014457526.1, 116 aa), APA01_RS13465 (WP_003630319.1, 144 aa)
- HisI1, Phosphoribosyl-AMP cyclohydrolase (COG0139; EC 3.5.4.19): APA01_RS08800 (WP_003623988.1, 139 aa)
- HisA, Phosphoribosylformimino-5-aminoimidazole carboxamide ribonucleotide (ProFAR) isomerase (COG0106; EC 5.3.1.16): APA01_RS13455 (WP_014457622.1, 441 aa)
- HisF, Imidazole glycerol-phosphate, synthase subunit (COG0107; EC 4.3.2.10): APA01_RS13460 (WP_003623295.1, 258 aa)
- HisH, Imidazole glycerol-phosphate synthase, glutamine amidotransferase subunit (COG0118; EC 4.3.2.10): APA01_RS13450 (WP_014457621.1, 233 aa)
- HisB2, Imidazole glycerol-phosphate dehydratase (COG0131; EC 4.2.1.19): APA01_RS13445 (WP_003623301.1, 198 aa)
- HisD, Histidinol dehydrogenase (COG0141; EC 1.1.1.23): APA01_RS10105 (WP_014457185.1, 437 aa)
Not found in this genome: HisB1/GmhB (COG0241), HIS2 (COG1387)

Pathway or system: Histidine biosynthesis.
